Cell cycle organisation > organelle division > mitochondrion and peroxisome division > peroxisomal fission factor (PEX11)
Asparagus officinalis, MapMan bin assignment (PLAZA 5.0)

Identifier: 13.6.2.5
Parent bin: Cell cycle organisation > organelle division > mitochondrion and peroxisome division

Genes assigned to this bin (2):
- evm.TU.AsparagusV1_07.834.V1.1
- evm.TU.AsparagusV1_07.1335.V1.1
